Pathway: Pyrimidine metabolism - Yersinia enterocolitica FORC_002
KEGG pathway yef00240
Organism: Yersinia enterocolitica FORC_002 (Prokaryotes > Bacteria > Enterobacteria > Yersinia)
Derived from the reference map by orthology, which does not show that the pathway is active here.
Class: Metabolism > Nucleotide metabolism

[De novo pyrimidine biosynthesis, glutamine (+ PRPP) => UMP (module M00051, complete in this genome)]
Step 1: L-Glutamine => Carbamoyl phosphate. 2 ATP + L-Glutamine + HCO3- + H2O <=> 2 ADP + Orthophosphate + L-Glutamate + Carbamoyl phosphate (R00575, EC 6.3.5.5). Catalysed by carbamoyl-phosphate synthase large subunit: FORC2_3474; carbamoyl-phosphate synthase small subunit: FORC2_3475.
Step 2: Carbamoyl phosphate => N-Carbamoyl-L-aspartate. Carbamoyl phosphate + L-Aspartate <=> Orthophosphate + N-Carbamoyl-L-aspartate (R01397, EC 2.1.3.2). Catalysed by aspartate carbamoyltransferase catalytic subunit: FORC2_0444; aspartate carbamoyltransferase regulatory subunit: FORC2_0443.
Step 3: N-Carbamoyl-L-aspartate <=> (S)-Dihydroorotate. (S)-Dihydroorotate + H2O <=> N-Carbamoyl-L-aspartate (R01993, EC 3.5.2.3). Catalysed by dihydroorotase: FORC2_0427, FORC2_1657.
Step 4: (S)-Dihydroorotate <=> Orotate. (S)-Dihydroorotate + Quinone <=> Orotate + Hydroquinone (R01868, EC 1.3.5.2). Catalysed by dihydroorotate dehydrogenase: FORC2_1594.
Step 5: Orotate + 5-Phospho-alpha-D-ribose 1-diphosphate <=> Orotidine 5'-phosphate. Orotidine 5'-phosphate + Diphosphate <=> Orotate + 5-Phospho-alpha-D-ribose 1-diphosphate (R01870, EC 2.4.2.10). Catalysed by orotate phosphoribosyltransferase: FORC2_4039.
Step 6: Orotidine 5'-phosphate => UMP. Orotidine 5'-phosphate <=> UMP + CO2 (R00965, EC 4.1.1.23). Catalysed by orotidine-5'-phosphate decarboxylase: FORC2_1996.

[Pyrimidine deoxyribonucleotide biosynthesis, UDP => dTTP (module M00938, complete in this genome)]
Step 1: UDP => dUDP. dUDP + Thioredoxin disulfide + H2O <=> Thioredoxin + UDP (R02018, EC 1.17.4.1). Catalysed by ribonucleoside-diphosphate reductase alpha chain: FORC2_0930, FORC2_1431; ribonucleoside-diphosphate reductase beta chain: FORC2_0929, FORC2_1430.
Step 2: dUDP <=> dUTP. ATP + dUDP <=> ADP + dUTP (R02331, EC 2.7.4.6). Catalysed by nucleoside-diphosphate kinase: FORC2_1083.
Step 3: dUTP => dUMP. dUTP + H2O <=> dUMP + Diphosphate (R02100, EC 3.6.1.23). Catalysed by dUTP diphosphatase: FORC2_4037.
Step 4: dUMP => dTMP. dUMP + 5,10-Methylenetetrahydrofolate <=> Dihydrofolate + dTMP (R02101, EC 2.1.1.45). Catalysed by thymidylate synthase: FORC2_0835.
Step 5: dTMP => dTDP. ATP + dTMP <=> ADP + dTDP (R02094, EC 2.7.4.9). Catalysed by dTMP kinase: FORC2_1672.
Step 6: dTDP <=> dTTP. ATP + dTDP <=> ADP + dTTP (R02093, EC 2.7.4.6). Catalysed by nucleoside-diphosphate kinase: FORC2_1083.

[Pyrimidine ribonucleotide biosynthesis, UMP => UDP/UTP,CDP/CTP (module M00052, complete in this genome)]
Step 1: UMP <=> UDP. ATP + UMP <=> ADP + UDP (R00158, EC 2.7.4.22). Catalysed by uridylate kinase: FORC2_0868.
Step 2: UDP <=> UTP. ATP + UDP <=> ADP + UTP (R00156, EC 2.7.4.6). Catalysed by nucleoside-diphosphate kinase: FORC2_1083.
Step 3: UTP => CTP. ATP + UTP + Ammonia <=> ADP + Orthophosphate + CTP (R00571, EC 6.3.4.2). Catalysed by CTP synthase: FORC2_3353. Alternatively: ATP + UTP + L-Glutamine + H2O <=> ADP + Orthophosphate + CTP + L-Glutamate (R00573, EC 6.3.4.2). Catalysed by CTP synthase: FORC2_3353.
Step 4: CTP <=> CDP. ATP + CDP <=> ADP + CTP (R00570, EC 2.7.4.6). Catalysed by nucleoside-diphosphate kinase: FORC2_1083.

[Pyrimidine degradation, uracil => 3-hydroxypropanoate (module M00939, complete in this genome)]
Step 1: Uracil => (Z)-3-Ureidoacrylate peracid. Uracil + Reduced FMN + Oxygen <=> (Z)-3-Ureidoacrylate peracid + FMN (R09936, EC 1.14.99.46). Catalysed by pyrimidine oxygenase: FORC2_2482; flavin reductase: FORC2_2487.
Step 2: (Z)-3-Ureidoacrylate peracid => (Z)-3-Peroxyaminoacrylate. (Z)-3-Ureidoacrylate peracid + H2O <=> (Z)-3-Peroxyaminoacrylate + Carbamate (R09947, EC 3.5.1.110). Catalysed by ureidoacrylate peracid hydrolase: FORC2_2483.
Step 3: (Z)-3-Peroxyaminoacrylate <=> Aminoacrylate (R09982). Catalysed by aminoacrylate peracid reductase: FORC2_2484.
Step 4: Aminoacrylate => 3-Oxopropanoate. Aminoacrylate + H2O <=> 3-Oxopropanoate + Ammonia (R09983, EC 3.5.1.-). Catalysed by aminoacrylate hydrolase: FORC2_2485.
Step 5: 3-Oxopropanoate => 3-Hydroxypropanoate. 3-Hydroxypropanoate + NADP+ <=> 3-Oxopropanoate + NADPH + H+ (R09289, EC 1.1.1.-). Catalysed by 3-hydroxypropanoate dehydrogenase: FORC2_2486; 3-hydroxy acid dehydrogenase / malonic semialdehyde reductase: FORC2_2051.

[Deoxyribonucleotide biosynthesis, ADP/GDP/CDP/UDP => dATP/dGTP/dCTP/dUTP (module M00053, complete in this genome)]
Step 1: ADP => dADP. dADP + Thioredoxin disulfide + H2O <=> Thioredoxin + ADP (R02017, EC 1.17.4.1). Catalysed by ribonucleoside-diphosphate reductase alpha chain: FORC2_0930, FORC2_1431; ribonucleoside-diphosphate reductase beta chain: FORC2_0929, FORC2_1430.
Step 2: dADP => dATP. ATP + dADP <=> ADP + dATP (R01137, EC 2.7.4.6). Catalysed by nucleoside-diphosphate kinase: FORC2_1083.
Step 3: New starting compound: GDP => dGDP. dGDP + Thioredoxin disulfide + H2O <=> GDP + Thioredoxin (R02019, EC 1.17.4.1). Catalysed by ribonucleoside-diphosphate reductase alpha chain: FORC2_0930, FORC2_1431; ribonucleoside-diphosphate reductase beta chain: FORC2_0929, FORC2_1430.
Step 4: dGDP => dGTP. ATP + dGDP <=> ADP + dGTP (R01857, EC 2.7.4.6). Catalysed by nucleoside-diphosphate kinase: FORC2_1083.
Step 5: New starting compound: CDP => dCDP. dCDP + Thioredoxin disulfide + H2O <=> Thioredoxin + CDP (R02024, EC 1.17.4.1). Catalysed by ribonucleoside-diphosphate reductase alpha chain: FORC2_0930, FORC2_1431; ribonucleoside-diphosphate reductase beta chain: FORC2_0929, FORC2_1430.
Step 6: dCDP <=> dCTP. ATP + dCDP <=> ADP + dCTP (R02326, EC 2.7.4.6). Catalysed by nucleoside-diphosphate kinase: FORC2_1083.
Step 7: New starting compound: UDP => dUDP. Reaction R02018 (FORC2_0930, FORC2_1431, FORC2_0929, FORC2_1430), as in step 1 of module M00938.
Step 8: dUDP <=> dUTP. Reaction R02331 (FORC2_1083), as in step 2 of module M00938.

[Further reactions]
3-Ureidopropionate => beta-Alanine. 3-Ureidopropionate + H2O <=> beta-Alanine + CO2 + Ammonia (R00905, EC 3.5.1.6). Catalysed by beta-ureidopropionase / N-carbamoyl-L-amino-acid hydrolase: FORC2_3293.
(R)-3-Ureidoisobutyrate => (R)-3-Amino-2-methylpropanoate. (R)-3-Ureidoisobutyrate + H2O <=> (R)-3-Amino-2-methylpropanoate + CO2 + Ammonia (R04666, EC 3.5.1.6). Catalysed by beta-ureidopropionase / N-carbamoyl-L-amino-acid hydrolase: FORC2_3293.
Uracil => UMP. UMP + Diphosphate <=> Uracil + 5-Phospho-alpha-D-ribose 1-diphosphate (R00966, EC 2.4.2.9). Catalysed by uracil phosphoribosyltransferase: FORC2_1140.
UMP => Uridine. UMP + H2O <=> Uridine + Orthophosphate (R00963, EC 3.1.3.5, 3.1.3.-). Catalysed by 5'-nucleotidase: FORC2_2966; 5'/3'-nucleotidase: FORC2_3327; pyrimidine 5'-nucleotidase: FORC2_2083; 5'-nucleotidase / UDP-sugar diphosphatase: FORC2_3037.
Uridine => UMP. ATP + Uridine <=> ADP + UMP (R00964, EC 2.7.1.48). Catalysed by uridine kinase: FORC2_2763.
UMP => Uracil. UMP + H2O <=> Uracil + D-Ribose 5-phosphate (R12955, EC 3.2.2.10). Catalysed by pyrimidine/purine-5'-nucleotide nucleosidase: FORC2_0855.
Uridine => UMP. UTP + Uridine <=> UDP + UMP (R00967). Catalysed by uridine kinase: FORC2_2763.
Uridine => UMP. GTP + Uridine <=> GDP + UMP (R00968, EC 2.7.1.48). Catalysed by uridine kinase: FORC2_2763.
Uridine => UMP. ITP + Uridine <=> IDP + UMP (R00970). Catalysed by uridine kinase: FORC2_2763.
Uridine <=> Uracil. Uridine + Orthophosphate <=> Uracil + alpha-D-Ribose 1-phosphate (R01876, EC 2.4.2.2, 2.4.2.3). Catalysed by uridine phosphorylase: FORC2_3852; purine/pyrimidine-nucleoside phosphorylase: FORC2_3143.
Uridine => UMP. dGTP + Uridine <=> dGDP + UMP (R01880). Catalysed by uridine kinase: FORC2_2763.
Uridine => UMP. dTTP + Uridine <=> dTDP + UMP (R02097). Catalysed by uridine kinase: FORC2_2763.
Uridine => UMP. dCTP + Uridine <=> dCDP + UMP (R02327). Catalysed by uridine kinase: FORC2_2763.
Uridine => UMP. dUTP + Uridine <=> dUDP + UMP (R02332). Catalysed by uridine kinase: FORC2_2763.
dUMP => dUDP. ATP + dUMP <=> ADP + dUDP (R02098, EC 2.7.4.9). Catalysed by dTMP kinase: FORC2_1672.
dUMP => Deoxyuridine. dUMP + H2O <=> Deoxyuridine + Orthophosphate (R02102, EC 3.1.3.5, 3.1.3.89, 3.1.3.-). Catalysed by 5'-nucleotidase: FORC2_2966; 5'/3'-nucleotidase: FORC2_3327; 5'-deoxynucleotidase: FORC2_1386; pyrimidine 5'-nucleotidase: FORC2_2083; 5'-nucleotidase / UDP-sugar diphosphatase: FORC2_3037.
Deoxyuridine => dUMP. ATP + Deoxyuridine <=> ADP + dUMP (R02099, EC 2.7.1.21). Catalysed by thymidine kinase: FORC2_1936.
Deoxyuridine <=> Uracil. Deoxyuridine + Orthophosphate <=> Uracil + 2-Deoxy-D-ribose 1-phosphate (R02484, EC 2.4.2.3, 2.4.2.4). Catalysed by uridine phosphorylase: FORC2_3852; thymidine phosphorylase: FORC2_3520.
dTMP => Thymidine. dTMP + H2O <=> Thymidine + Orthophosphate (R01569, EC 3.1.3.5, 3.1.3.89, 3.1.3.-). Catalysed by 5'-nucleotidase: FORC2_2966; 5'/3'-nucleotidase: FORC2_3327; 5'-deoxynucleotidase: FORC2_1386; pyrimidine 5'-nucleotidase: FORC2_2083; 5'-nucleotidase / UDP-sugar diphosphatase: FORC2_3037.
Thymidine => dTMP. ATP + Thymidine <=> ADP + dTMP (R01567, EC 2.7.1.21). Catalysed by thymidine kinase: FORC2_1936.
dTMP => Thymine. dTMP + H2O <=> Thymine + 2-Deoxy-D-ribose 1-phosphate (R12956, EC 3.2.2.10). Catalysed by pyrimidine/purine-5'-nucleotide nucleosidase: FORC2_0855.
Thymidine <=> Thymine + 2-Deoxy-D-ribose 1-phosphate. Thymidine + Orthophosphate <=> Thymine + 2-Deoxy-D-ribose 1-phosphate (R01570, EC 2.4.2.2, 2.4.2.4). Catalysed by thymidine phosphorylase: FORC2_3520; purine/pyrimidine-nucleoside phosphorylase: FORC2_3143.
dTTP => dTMP. dTTP + H2O <=> dTMP + Diphosphate (R11323, EC 3.6.1.9, 3.6.1.-). Catalysed by nucleoside triphosphate diphosphatase: FORC2_3354; nucleoside triphosphate pyrophosphatase: FORC2_0400.
Ureidoacrylate => Aminoacrylate + Carbamate. Ureidoacrylate + H2O <=> Aminoacrylate + Carbamate (R09980, EC 3.5.1.110). Catalysed by ureidoacrylate peracid hydrolase: FORC2_2483.
UTP => UMP. UTP + H2O <=> UMP + Diphosphate (R00662, EC 3.6.1.9, 3.6.1.-). Catalysed by nucleoside triphosphate diphosphatase: FORC2_3354; nucleoside triphosphate pyrophosphatase: FORC2_0400; UTP pyrophosphatase: FORC2_0516.
UTP => dUTP. UTP + Formate <=> dUTP + CO2 + H2O (R11635, EC 1.1.98.6). Catalysed by ribonucleoside-triphosphate reductase (formate): FORC2_3608.
CTP => CMP. CTP + H2O <=> CMP + Diphosphate (R00515, EC 3.6.1.65, 3.6.1.9, 3.6.1.-). Catalysed by nucleoside triphosphate diphosphatase: FORC2_3354; nucleoside triphosphate pyrophosphatase: FORC2_0400; (d)CTP diphosphatase: FORC2_1925.
CMP => Cytosine. CMP + H2O <=> Cytosine + D-Ribose 5-phosphate (R00510, EC 3.2.2.10). Catalysed by pyrimidine/purine-5'-nucleotide nucleosidase: FORC2_0855.
Cytosine => Uracil. Cytosine + H2O <=> Uracil + Ammonia (R00974, EC 3.5.4.1). Catalysed by cytosine/creatinine deaminase: FORC2_0230.
Cytosine <=> Cytidine. Cytidine + Orthophosphate <=> Cytosine + alpha-D-Ribose 1-phosphate (R02296, EC 2.4.2.2). Catalysed by purine/pyrimidine-nucleoside phosphorylase: FORC2_3143.
Cytidine => CMP. ATP + Cytidine <=> ADP + CMP (R00513, EC 2.7.1.48). Catalysed by uridine kinase: FORC2_2763.
CMP => Cytidine. CMP + H2O <=> Cytidine + Orthophosphate (R00511, EC 3.1.3.5, 3.1.3.-). Catalysed by 5'-nucleotidase: FORC2_2966; 5'/3'-nucleotidase: FORC2_3327; pyrimidine 5'-nucleotidase: FORC2_2083; 5'-nucleotidase / UDP-sugar diphosphatase: FORC2_3037.
Cytidine => CMP. UTP + Cytidine <=> UDP + CMP (R00516). Catalysed by uridine kinase: FORC2_2763.
CMP <=> CDP. ATP + CMP <=> ADP + CDP (R00512, EC 2.7.4.25). Catalysed by CMP/dCMP kinase: FORC2_1568.
dCTP => dCMP. dCTP + H2O <=> dCMP + Diphosphate (R01668, EC 3.6.1.65). Catalysed by (d)CTP diphosphatase: FORC2_1925.
dCMP => Deoxycytidine. dCMP + H2O <=> Deoxycytidine + Orthophosphate (R01664, EC 3.1.3.5, 3.1.3.89, 3.1.3.-). Catalysed by 5'-nucleotidase: FORC2_2966; 5'/3'-nucleotidase: FORC2_3327; 5'-deoxynucleotidase: FORC2_1386; pyrimidine 5'-nucleotidase: FORC2_2083; 5'-nucleotidase / UDP-sugar diphosphatase: FORC2_3037.
dCMP <=> dCDP. ATP + dCMP <=> ADP + dCDP (R01665, EC 2.7.4.25). Catalysed by CMP/dCMP kinase: FORC2_1568.
2'-Deoxy-5-hydroxymethylcytidine-5'-diphosphate => 2'-Deoxy-5-hydroxymethylcytidine-5'-triphosphate. 2'-Deoxy-5-hydroxymethylcytidine-5'-diphosphate + ATP <=> 2'-Deoxy-5-hydroxymethylcytidine-5'-triphosphate + ADP (R00139, EC 2.7.4.6). Catalysed by nucleoside-diphosphate kinase: FORC2_1083.
Deoxycytidine => Deoxyuridine. Deoxycytidine + H2O <=> Deoxyuridine + Ammonia (R02485, EC 3.5.4.5). Catalysed by cytidine deaminase: FORC2_2772.
dCTP => dUTP. dCTP + H2O <=> dUTP + Ammonia (R02325, EC 3.5.4.13). Catalysed by dCTP deaminase: FORC2_2762.
Cytidine => CMP. GTP + Cytidine <=> GDP + CMP (R00517, EC 2.7.1.48). Catalysed by uridine kinase: FORC2_2763.
Cytidine => CMP. dATP + Cytidine <=> dADP + CMP (R01548). Catalysed by uridine kinase: FORC2_2763.
Cytidine => Uridine. Cytidine + H2O <=> Uridine + Ammonia (R01878, EC 3.5.4.5). Catalysed by cytidine deaminase: FORC2_2772.
Cytidine => CMP. dGTP + Cytidine <=> dGDP + CMP (R02091). Catalysed by uridine kinase: FORC2_2763.
Cytidine => CMP. dCTP + Cytidine <=> dCDP + CMP (R02371). Catalysed by uridine kinase: FORC2_2763.
Cytidine => CMP. dUTP + Cytidine <=> dUDP + CMP (R02372). Catalysed by uridine kinase: FORC2_2763.
CTP => dCTP. CTP + Formate <=> dCTP + CO2 + H2O (R11636, EC 1.1.98.6). Catalysed by ribonucleoside-triphosphate reductase (formate): FORC2_3608.
5-Methylcytosine => Thymine. 5-Methylcytosine + H2O <=> Thymine + Ammonia (R01411, EC 3.5.4.1). Catalysed by cytosine/creatinine deaminase: FORC2_0230.
2',3'-Cyclic UMP => 3'-UMP. 2',3'-Cyclic UMP + H2O <=> 3'-UMP (R03538, EC 3.1.4.16). Catalysed by 2',3'-cyclic-nucleotide 2'-phosphodiesterase / 3'-nucleotidase: FORC2_2920, FORC2_3687.
3'-UMP => Uridine. 3'-UMP + H2O <=> Uridine + Orthophosphate (R01877, EC 3.1.3.6). Catalysed by 2',3'-cyclic-nucleotide 2'-phosphodiesterase / 3'-nucleotidase: FORC2_2920, FORC2_3687; 5'/3'-nucleotidase: FORC2_3327.
2',3'-Cyclic CMP => 3'-CMP. 2',3'-Cyclic CMP + H2O <=> 3'-CMP (R03929, EC 3.1.4.16). Catalysed by 2',3'-cyclic-nucleotide 2'-phosphodiesterase / 3'-nucleotidase: FORC2_2920, FORC2_3687.
3'-CMP => Cytidine. 3'-CMP + H2O <=> Cytidine + Orthophosphate (R02370, EC 3.1.3.6). Catalysed by 2',3'-cyclic-nucleotide 2'-phosphodiesterase / 3'-nucleotidase: FORC2_2920, FORC2_3687; 5'/3'-nucleotidase: FORC2_3327.

[Compounds on the reference map, across all species]
UDP; DNA; RNA; CMP; CTP; L-Glutamine; UTP; Urea; beta-Alanine; UMP; Uracil; CDP; 5-Phospho-alpha-D-ribose 1-diphosphate; Carbamoyl phosphate; Thymine; Thymidine; 3-Oxopropanoate; dCMP; Orotate; Uridine; (S)-Dihydroorotate; dTDP; dTMP; dUMP; Cytosine; Malonate; 5,6-Dihydrouracil; N-Carbamoyl-L-aspartate; dCTP; dTTP; dUTP; Cytidine; Deoxyuridine; 2-Deoxy-D-ribose 1-phosphate; dCDP; Barbiturate; Deoxycytidine; 3',5'-Cyclic CMP; 3-Hydroxypropanoate; Orotidine 5'-phosphate; Pseudouridine 5'-phosphate; (R)-3-Amino-2-methylpropanoate; dUDP; 3'-UMP; Carbamate; Pseudouridine; Methylmalonate; 2',3'-Cyclic CMP; 2',3'-Cyclic UMP; 5-Methylcytosine; 3-Ureidopropionate; 5-Hydroxymethyldeoxycytidylate; 5-Methylbarbiturate; 3'-CMP; P1,P4-Bis(5'-uridyl) tetraphosphate; 2'-Deoxy-5-hydroxymethylcytidine-5'-diphosphate; 2'-Deoxy-5-hydroxymethylcytidine-5'-triphosphate; 3-Oxo-3-ureidopropanoate; (Z)-3-Ureidoacrylate peracid; (Z)-3-Peroxyaminoacrylate; Aminoacrylate; Ureidoacrylate; 3-Oxo-3-ureidoisobutyrate; (R)-5,6-Dihydrothymine; (R)-3-Ureidoisobutyrate; 3',5'-Cyclic UMP

[Modules complete in this genome]
De novo pyrimidine biosynthesis, glutamine (+ PRPP) => UMP (M00051)
Pyrimidine ribonucleotide biosynthesis, UMP => UDP/UTP,CDP/CTP (M00052)
Deoxyribonucleotide biosynthesis, ADP/GDP/CDP/UDP => dATP/dGTP/dCTP/dUTP (M00053)
Pyrimidine deoxyribonucleotide biosynthesis, UDP => dTTP (M00938)
Pyrimidine degradation, uracil => 3-hydroxypropanoate (M00939)

[Related pathways]
Pentose phosphate pathway; Arginine biosynthesis; Alanine, aspartate and glutamate metabolism; Valine, leucine and isoleucine degradation; beta-Alanine metabolism
